Fatty acid beta-oxidation in Agrilutibacter terrestris

Class: Lipid metabolism. Proteins placed by automatic annotation (unreviewed entries).

Member: long-chain-acyl-CoA dehydrogenase (EC 1.3.8.8); medium-chain acyl-CoA dehydrogenase (EC 1.3.8.7). Genes: H8B22_03110 (A0A7H0FYW4)
  a long-chain 2,3-saturated fatty acyl-CoA + oxidized [electron-transfer flavoprotein] + H(+) = a long-chain (2E)-enoyl-CoA + reduced [electron-transfer flavoprotein] [RHEA:17721]
  a medium-chain 2,3-saturated fatty acyl-CoA + oxidized [electron-transfer flavoprotein] + H(+) = a medium-chain (2E)-enoyl-CoA + reduced [electron-transfer flavoprotein] [RHEA:14477]
Member: 3-hydroxyacyl-CoA dehydrogenase (EC 1.1.1.35). Genes: H8B22_14515 (A0A7H0FX85), H8B22_01820 (A0A7H0FY92)
  a (3S)-3-hydroxyacyl-CoA + NAD(+) = a 3-oxoacyl-CoA + NADH + H(+) [RHEA:22432]
